Organism: Yoonia rosea. Proteins placed by automatic annotation (unreviewed entries).

Sub-pathway: D-alanine from L-alanine
Step 1 of 1: alanine racemase (EC 5.1.1.1). Genes: SAMN05421665_0379 (A0A1R3WGD8)
  L-alanine = D-alanine [RHEA:20249]

Pathway: D-alanine biosynthesis (amino-acid biosynthesis) in Yoonia rosea.
